A KEGG organism pathway
Organism: Leishmania braziliensis (Eukaryotes > Protists > Euglenozoa > Kinetoplasts)
Projected from a reference pathway through KEGG orthologs, so not all of it need apply to this organism.

Reaction sequence 1 (genes listed for only part of it)
1. L-Methionine => S-Adenosyl-L-methionine. Orthophosphate + Diphosphate + S-Adenosyl-L-methionine <=> ATP + L-Methionine + H2O (R00177, EC 2.5.1.6). Catalysed by S-adenosylmethionine synthetase: LBRM_30_3550.
2. S-Adenosyl-L-methionine => S-Adenosylmethioninamine. S-Adenosyl-L-methionine + H+ <=> S-Adenosylmethioninamine + CO2 (R00178, EC 4.1.1.50). Catalysed by S-adenosylmethionine decarboxylase: ADOMETC (LBRM_30_3100).
3. S-Adenosylmethioninamine => 5'-Methylthioadenosine. S-Adenosylmethioninamine + Putrescine <=> 5'-Methylthioadenosine + Spermidine (R01920, EC 2.5.1.16). Catalysed by spermidine synthase: LBRM_04_0630.
4. 5'-Methylthioadenosine => 5-Methylthio-D-ribose. Reaction R01401. No gene is listed for this step.
5. 5-Methylthio-D-ribose => S-Methyl-5-thio-D-ribose 1-phosphate. Reaction R04143. No gene is listed for this step.
* Alternative to steps 4-5: 5'-Methylthioadenosine => S-Methyl-5-thio-D-ribose 1-phosphate. 5'-Methylthioadenosine + Orthophosphate <=> Adenine + S-Methyl-5-thio-D-ribose 1-phosphate (R01402, EC 2.4.2.28). Catalysed by 5'-methylthioadenosine phosphorylase: LBRM_05_0800.
6. S-Methyl-5-thio-D-ribose 1-phosphate <=> S-Methyl-5-thio-D-ribulose 1-phosphate (R04420, EC 5.3.1.23). Catalysed by methylthioribose-1-phosphate isomerase: LBRM_35_5180.
7. S-Methyl-5-thio-D-ribulose 1-phosphate => 2,3-Diketo-5-methylthiopentyl-1-phosphate. S-Methyl-5-thio-D-ribulose 1-phosphate <=> 2,3-Diketo-5-methylthiopentyl-1-phosphate + H2O (R07392, EC 4.2.1.109). Catalysed by methylthioribulose-1-phosphate dehydratase: LBRM_28_2010.
8. 2,3-Diketo-5-methylthiopentyl-1-phosphate => 2-Hydroxy-3-keto-5-methylthiopentenyl-1-phosphate. Reaction R07393. No gene is listed for this step.
9. 2-Hydroxy-3-keto-5-methylthiopentenyl-1-phosphate => 1,2-Dihydroxy-5-(methylthio)pent-1-en-3-one. Reaction R07394. No gene is listed for this step.
* Alternative to steps 8-9: 2,3-Diketo-5-methylthiopentyl-1-phosphate => 1,2-Dihydroxy-5-(methylthio)pent-1-en-3-one. 2,3-Diketo-5-methylthiopentyl-1-phosphate + H2O <=> 1,2-Dihydroxy-5-(methylthio)pent-1-en-3-one + Orthophosphate (R07395, EC 3.1.3.77). Catalysed by enolase-phosphatase E1: LBRM_35_6250.
10. 1,2-Dihydroxy-5-(methylthio)pent-1-en-3-one => 4-Methylthio-2-oxobutanoic acid. 1,2-Dihydroxy-5-(methylthio)pent-1-en-3-one + Oxygen <=> 4-Methylthio-2-oxobutanoic acid + Formate (R07364, EC 1.13.11.54). Catalysed by 1,2-dihydroxy-3-keto-5-methylthiopentene dioxygenase: LBRM_20_4060, LBRM_20_5150.
11. 4-Methylthio-2-oxobutanoic acid => L-Methionine. 4-Methylthio-2-oxobutanoic acid + L-Glutamate <=> L-Methionine + 2-Oxoglutarate (R07396, EC 2.6.1.5). Catalysed by tyrosine aminotransferase: TAT (LBRM_35_2580).

Reaction sequence 2 (genes listed for only part of it)
1. L-Aspartate => 4-Phospho-L-aspartate. Reaction R00480. No gene is listed for this step.
2. 4-Phospho-L-aspartate => L-Aspartate 4-semialdehyde. Reaction R02291. No gene is listed for this step.
3. L-Aspartate 4-semialdehyde <=> L-Homoserine. L-Homoserine + NAD+ <=> L-Aspartate 4-semialdehyde + NADH + H+ (R01773, EC 1.1.1.3). Catalysed by homoserine dehydrogenase: LBRM_07_0270. Alternatively: L-Homoserine + NADP+ <=> L-Aspartate 4-semialdehyde + NADPH + H+ (R01775, EC 1.1.1.3). Catalysed by homoserine dehydrogenase: LBRM_07_0270.
4. L-Homoserine <=> O-Succinyl-L-homoserine. Reaction R01777. No gene is listed for this step.
5. O-Succinyl-L-homoserine => L-Cystathionine. Reaction R03260. No gene is listed for this step.
6. From the product of step 3: L-Homoserine => O-Phospho-L-homoserine. ATP + L-Homoserine <=> ADP + O-Phospho-L-homoserine (R01771, EC 2.7.1.39). Catalysed by homoserine kinase: LBRM_30_3070.
7. O-Phospho-L-homoserine => L-Cystathionine. Reaction R13363. No gene is listed for this step.
8. L-Cystathionine => L-Homocysteine. L-Cystathionine + H2O <=> L-Homocysteine + Ammonia + Pyruvate (R01286, EC 4.4.1.13). Catalysed by kynurenine---oxoglutarate transaminase / cysteine-S-conjugate beta-lyase / glutamine---phenylpyruvate transaminase: LBRM_33_1600; cysteine-S-conjugate beta-lyase: LBRM_14_0470, CD (LBRM_32_2880).
9. L-Homocysteine => L-Methionine. 5-Methyltetrahydrofolate + L-Homocysteine <=> Tetrahydrofolate + L-Methionine (R00946, EC 2.1.1.13). Catalysed by 5-methyltetrahydrofolate--homocysteine methyltransferase: LBRM_07_0090. Alternatively: 5-Methyltetrahydropteroyltri-L-glutamate + L-Homocysteine <=> Tetrahydropteroyltri-L-glutamate + L-Methionine (R04405, EC 2.1.1.14). Catalysed by 5-methyltetrahydropteroyltriglutamate--homocysteine methyltransferase: LBRM_31_0010.

Reaction sequence 3 (genes listed for only part of it)
1. L-Methionine => S-Adenosyl-L-methionine. Reaction R00177 (LBRM_30_3550), as in step 1 of reaction sequence 1.
2. S-Adenosyl-L-methionine => S-Adenosyl-L-homocysteine. S-Adenosyl-L-methionine + DNA cytosine <=> S-Adenosyl-L-homocysteine + 5-Methylcytosine in DNA (R04858, EC 2.1.1.37). Catalysed by DNA (cytosine-5)-methyltransferase 1: LBRM_25_1170.
3. S-Adenosyl-L-homocysteine => L-Homocysteine. S-Adenosyl-L-homocysteine + H2O <=> Adenosine + L-Homocysteine (R00192, EC 3.13.2.1). Catalysed by adenosylhomocysteinase: LBRM_35_4140, LBRM_35_4150.
4. L-Serine + L-Homocysteine => L-Cystathionine. Reaction R01290. No gene is listed for this step.

Further reactions
* O-Acetyl-L-serine + Hydrogen sulfide => L-Cysteine. O-Acetyl-L-serine + Hydrogen sulfide <=> L-Cysteine + Acetate (R00897, EC 2.5.1.47). Catalysed by cysteine synthase: LBRM_35_3820.
* 1,2-Dihydroxy-5-(methylthio)pent-1-en-3-one => 3-(Methylthio)propanoate. 1,2-Dihydroxy-5-(methylthio)pent-1-en-3-one + Oxygen <=> 3-(Methylthio)propanoate + Formate + CO (R07363, EC 1.13.11.53). Catalysed by 1,2-dihydroxy-3-keto-5-methylthiopentene dioxygenase: LBRM_20_4060, LBRM_20_5150.
* L-Homocysteine => L-Methionine. S-Methyl-L-methionine + L-Homocysteine <=> 2 L-Methionine (R11063, EC 2.1.1.10). Catalysed by homocysteine S-methyltransferase: LBRM_35_6610.
* 2-Oxobutanoate <=> (S)-2-Aminobutanoate. (S)-2-Aminobutanoate + 2-Oxoglutarate <=> 2-Oxobutanoate + L-Glutamate (R10991, EC 2.6.1.42). Catalysed by branched-chain amino acid aminotransferase: LBRM_27_2210.
* (S)-2-Aminobutanoate => gamma-L-Glutamyl-L-2-aminobutyrate. ATP + L-Glutamate + (S)-2-Aminobutanoate <=> ADP + Orthophosphate + gamma-L-Glutamyl-L-2-aminobutyrate (R10993, EC 6.3.2.2). Catalysed by glutamate---cysteine ligase catalytic subunit: GSH1 (LBRM_18_1700).
* gamma-L-Glutamyl-L-2-aminobutyrate => Ophthalmate. ATP + gamma-L-Glutamyl-L-2-aminobutyrate + Glycine <=> ADP + Orthophosphate + Ophthalmate (R10994, EC 6.3.2.3). Catalysed by glutathione synthase: LBRM_14_0880.
* L-Cysteine <=> Pyruvate. L-Cysteine + H2O <=> Hydrogen sulfide + Pyruvate + Ammonia (R00782, EC 4.4.1.13). Catalysed by kynurenine---oxoglutarate transaminase / cysteine-S-conjugate beta-lyase / glutamine---phenylpyruvate transaminase: LBRM_33_1600; cysteine-S-conjugate beta-lyase: LBRM_14_0470, CD.
* 3-Sulfino-L-alanine => 3-Sulfinylpyruvate. 3-Sulfino-L-alanine + 2-Oxoglutarate <=> 3-Sulfinylpyruvate + L-Glutamate (R02619, EC 2.6.1.1). Catalysed by aspartate aminotransferase, cytoplasmic: LBRM_34_0810; aspartate aminotransferase, mitochondrial: LBRM_24_0370.
* Mercaptopyruvate => Pyruvate. Mercaptopyruvate + Thioredoxin <=> Hydrogen sulfide + Pyruvate + Thioredoxin disulfide (R03105, EC 2.8.1.2). Catalysed by thiosulfate/3-mercaptopyruvate sulfurtransferase: MST (LBRM_05_0970).
* L-Cysteine <=> Mercaptopyruvate. L-Cysteine + 2-Oxoglutarate <=> Mercaptopyruvate + Glutamate (R00896, EC 2.6.1.1). Catalysed by aspartate aminotransferase, cytoplasmic: LBRM_34_0810; aspartate aminotransferase, mitochondrial: LBRM_24_0370.
* L-Cysteate <=> 3-Sulfopyruvate. L-Cysteate + 2-Oxoglutarate <=> 3-Sulfopyruvate + L-Glutamate (R02433, EC 2.6.1.1). Catalysed by aspartate aminotransferase, cytoplasmic: LBRM_34_0810; aspartate aminotransferase, mitochondrial: LBRM_24_0370.
* L-Cystine => Thiocysteine. L-Cystine + H2O <=> Pyruvate + Ammonia + Thiocysteine (R02408, EC 4.4.1.13). Catalysed by kynurenine---oxoglutarate transaminase / cysteine-S-conjugate beta-lyase / glutamine---phenylpyruvate transaminase: LBRM_33_1600; cysteine-S-conjugate beta-lyase: LBRM_14_0470, CD.
* 3-Phosphonooxypyruvate <=> 3-Phospho-D-glycerate. 3-Phospho-D-glycerate + NAD+ <=> 3-Phosphonooxypyruvate + NADH + H+ (R01513, EC 1.1.1.95). Catalysed by D-3-phosphoglycerate dehydrogenase / 2-oxoglutarate reductase: LBRM_03_0050.
* O-Phospho-L-serine => L-Cysteine. O-Phospho-L-serine + Hydrogen sulfide <=> L-Cysteine + Orthophosphate (R07274, EC 2.5.1.47). Catalysed by cysteine synthase: LBRM_35_3820.
* (2R)-3-Sulfolactate <=> 3-Sulfopyruvate. (2R)-3-Sulfolactate + NAD+ <=> 3-Sulfopyruvate + NADH + H+ (R07136, EC 1.1.1.37). Catalysed by malate dehydrogenase: cMDH (LBRM_28_3070); malate dehydrogenase: LBRM_19_1020, mMDH (LBRM_20_0010), LBRM_20_0020, LBRM_20_0030, LBRM_20_0040.

Compounds on the reference map, across all species
S-Adenosyl-L-methionine; S-Adenosyl-L-homocysteine; Pyruvate; L-Alanine; L-Aspartate; Glutathione; Sulfate; L-Serine; L-Methionine; Sulfite; L-Cysteine; 2-Oxobutanoate; L-Homocysteine; 5'-Methylthioadenosine; 3-Phospho-D-glycerate; L-Homoserine; Hydrogen sulfide; Methanethiol; L-Aspartate 4-semialdehyde; L-Cystine; L-Cysteate; 3-Sulfino-L-alanine; D-Cysteine; Mercaptopyruvate; O-Acetyl-L-serine; O-Phospho-L-serine; O-Acetyl-L-homoserine; O-Phospho-L-homoserine; O-Succinyl-L-homoserine; S-Adenosylmethioninamine; 4-Methylthio-2-oxobutanoic acid; 1-Aminocyclopropane-1-carboxylate; L-Homocystine; Thiocysteine; Dehydroalanine; L-Cystathionine; (S)-2-Aminobutanoate; L-Methionine S-oxide; 4-Phospho-L-aspartate; 5-Methylthio-D-ribose; N-Formylmethionine; 3-Phosphonooxypyruvate; S-Inosyl-L-homocysteine; S-Ribosyl-L-homocysteine; S-Methyl-5-thio-D-ribose 1-phosphate; S-Methyl-5-thio-D-ribulose 1-phosphate; Nicotianamine; Aminoacyl-L-methionine; S-Glutathionyl-L-cysteine; 3-Sulfinylpyruvate; 3-Sulfopyruvate; 3-Mercaptolactate; S-Sulfo-L-cysteine; Ethylene; 3-(Methylthio)propanoate; Sulfur dioxide; 1-Deoxy-D-xylulose 5-phosphate; HSO3-; (S)-3-Sulfolactate; (2R)-3-Sulfolactate; 1,2-Dihydroxy-5-(methylthio)pent-1-en-3-one; 2,3-Diketo-5-methylthiopentyl-1-phosphate; 2-Hydroxy-3-keto-5-methylthiopentenyl-1-phosphate; N-Acyl-L-homoserine lactone; 5'-S-Methyl-5'-thioinosine; gamma-L-Glutamyl-L-2-aminobutyrate; Ophthalmate; S-Methyl-1-thio-D-xylulose 5-phosphate

The pathway described above: Cysteine and methionine metabolism - Leishmania braziliensis
KEGG pathway lbz00270
Class: Metabolism > Amino acid metabolism

Cysteine and methionine are sulfur-containing amino acids. Cysteine is synthesized from serine through different pathways in different organism groups. In bacteria and plants, cysteine is converted from serine (via acetylserine) by transfer of hydrogen sulfide. In animals, methionine-derived homocysteine is used as sulfur source and its condensation product with serine (cystathionine) is converted to cysteine. Cysteine is metabolized to pyruvate in multiple routes. Methionine is an essential amino acid, which animals cannot synthesize. In bacteria and plants, methionine is synthesized from aspartate. S-Adenosylmethionine (SAM), synthesized from methionine and ATP, is a methyl group donor in many important transfer reactions including DNA methylation for regulation of gene expression. SAM may also be used to regenerate methionine in the methionine salvage pathway.

Modules complete in this genome
* Methionine salvage pathway (M00034)

Related pathways
* Glycolysis / Gluconeogenesis; Alanine, aspartate and glutamate metabolism; Glycine, serine and threonine metabolism; Valine, leucine and isoleucine biosynthesis; Glutathione metabolism; Pyruvate metabolism; Propanoate metabolism; Pantothenate and CoA biosynthesis; Terpenoid backbone biosynthesis; Sulfur metabolism
